# Protein biosynthesis > ribosome biogenesis > large ribosomal subunit (LSU) > LSU proteome > component RPL13

Organism: Glycine max
Source: MapMan bin assignment (PLAZA 5.0)

Genes assigned to this bin (4):
LOC100305489, LOC100499935, LOC100782333, LOC100805957

Identifier: 17.1.2.1.13
Parent bin: Protein biosynthesis > ribosome biogenesis > large ribosomal subunit (LSU) > LSU proteome
